EMBL GEMs Enterococcus devriesei DSM 22802: genome-scale metabolic model of Enterococcus devriesei DSM 22802
Built automatically with CarveMe from the RefSeq genome (Machado et al. 2018, PMID 30192979).

The model has 1264 reactions, 930 metabolites and 662 genes. Metabolites by compartment: cytosol 683, extracellular space 141, periplasm 106.
The model file names no subsystems; reactions are grouped by the subsystem or pathway that their identifiers have in BiGG, VMH, KEGG or MetaCyc, so a group may be only a fragment of its pathway.

Subsystems (reactions, genes):
- Exchange and demand reactions: 142, 0
- Cell Envelope Biosynthesis: 116, 32
- Transport: 90, 120
- Glycerophospholipid metabolism: 84, 13
- Alternate Carbon Metabolism: 76, 70
- Cofactor and Prosthetic Group Biosynthesis: 74, 54
- Nucleotide Salvage Pathway: 73, 37
- Transport, Inner Membrane: 66, 33
- Transport, extracellular: 33, 20
- Inorganic Ion Transport and Metabolism: 33, 15
- Transport, Outer Membrane Porin: 30, 1
- Purine and Pyrimidine Biosynthesis: 21, 21
- Glycolysis / Gluconeogenesis: 20, 31
- Arginine and proline metabolism: 19, 16
- Tyrosine, Tryptophan, and Phenylalanine Metabolism: 19, 20
- Methionine Metabolism: 18, 12
- Reactions with no subsystem: 17, 13
- Valine, leucine, and isoleucine metabolism: 14, 11
- Amino acids and related molecules: 13, 11
- Threonine and Lysine Metabolism: 13, 14
- Carbohydrates and related molecules: 12, 9
- Histidine metabolism: 12, 12
- Cysteine Metabolism: 11, 9
- Oxidative Phosphorylation: 11, 11
- Pentose phosphate pathway: 11, 14
- Membrane Lipid Metabolism: 9, 10
- Pyruvate metabolism: 9, 13
- Murein Recycling: 9, 4
- Folate Metabolism: 9, 7
- Glycine and Serine Metabolism: 9, 12
- Membrane Metabolism: 9, 0
- Nucleotides and nucleic acids: 8, 6
- 4 hydroxyphenylacetate catabolism: 7, 1
- Methylglyoxal Metabolism: 6, 9
- Sterol Biosynthesis: 6, 3
- Aromatic Compounds Degradation, B Ketoadipate pathway: 5, 1
- Transport, Outer Membrane: 5, 1
- Citric Acid Cycle: 5, 5
- Alanine and Aspartate Metabolism: 5, 9
- Aromatic Compound degradation: 5, 2
- Starch and sucrose metabolism: 5, 5
- Glutamate metabolism: 5, 5
- Galactose metabolism: 4, 6
- Nucleotide Metabolism: 4, 4
- Nitrogen metabolism: 4, 2
- Purine metabolism: 4, 3
- Pyrimidine metabolism: 4, 3
- Fatty Acid Metabolism: 4, 0
- Energy Metabolism: 4, 3
- Vitamins and Cofactor Biosynthesis: 4, 3
- NAD Metabolism: 4, 3
- Lipopolysaccharide Biosynthesis / Recycling: 4, 0
- Amino Acid Metabolism: 3, 3
- Glycerolipid metabolism: 3, 5
- Butanoate metabolism: 3, 2
- Membrane bioenergetics: 3, 5
- Folate biosynthesis: 3, 0
- Fructose and mannose metabolism: 3, 5
- Murein Biosynthesis: 3, 4
- Anaplerotic Reactions: 3, 5
- PHAs Metabolism: 2, 0
- Alanine, aspartate and glutamate metabolism: 2, 1
- Alternate Carbon and Nitrogen source, Amines and Polyamines Metabolism: 2, 1
- Other Amino Acid Metabolism: 2, 2
- Polyprenyl Metabolism: 2, 1
- Phosphate and sulfur: 2, 1
- Glyoxylate and dicarboxylate metabolism: 2, 2
- Central Metabolism: 2, 2
- Biomass and maintenance functions: 2, 3
- TCA cycle: 2, 5
- Gluconeogenesis: 2, 1
- ATP-driven transport: 2, 5
- Glycine, serine, alanine, and threonine metabolism: 2, 2
- 1 2 Propanediol Catabolism: 1, 0
- Benzoate degradation: 1, 1
- Carbohydrate Metabolism: 1, 1
- Vitamins & Cofactor Biosynthesis: 1, 1
- Alternate Carbon, Butanediol Metabolism: 1, 0
- Nucleotides: 1, 1
- Purine metabolism (De novo): 1, 2
- Stickland Reaction: 1, 1
- Redox Metabolism: 1, 1
- Phenylalanine, tyrosine and tryptophan biosynthesis: 1, 2
- Urea cycle/amino group metabolism: 1, 1
- ARG transport: 1, 1
- Fatty acid synthesis: 1, 0
- Glycine, serine and threonine metabolism: 1, 0
- One carbon pool by folate: 1, 0
- Putative Transporters: 1, 1
- Glyoxylate Metabolism: 1, 1
- Glutathione metabolism: 1, 1
- Sulfur metabolism: 1, 0
- Nicotinate and nicotinamide metabolism: 1, 1
- Photorespiration/Glyoxylate Degredation: 1, 0
- Propanoate metabolism: 1, 0
- Pyridoxine Metabolism: 1, 0
- Raffinose Metabolism: 1, 2
- Alternate Carbon source: 1, 1
- Secondary transporters: 1, 1
- Oxidoreduction of electron transfer metabolites: 1, 1
- Lipopolysaccharide biosynthesis: 1, 1
- Thiamine metabolism: 1, 1
- Tryptophan metabolism: 1, 1

Biomass reaction Biomass reaction: 0.000215957 10-Formyltetrahydrofolate + 0.497466 L-Alanine + 0.000215957 S-Adenosyl-L-methionine + 0.286451 L-Arginine + 0.233442 L-Asparagine + 0.233442 L-Aspartate + 52.4155 ATP + 0.00504062 Calcium + 0.00504062 Chloride + 0.000557809 Coenzyme A + 9.68419e-05 Co2+ + 0.129292 CTP + 0.000686609 Cu2+ + 0.0886878 L-Cysteine + 0.0253397 DATP + 0.0261638 DCTP + 0.0261638 DGTP + 0.0253397 DTTP + 0.000215957 Flavin adenine dinucleotide oxidized + 0.00650293 Fe2+ + 0.00756142 Fe3+ + 0.254849 L-Glutamine + 0.254849 L-Glutamate + 0.59329 Glycine + 0.208303 GTP + 47.0666 H2O + 0.0917461 L-Histidine + 0.281354 L-Isoleucine + 0.189029 Potassium + 0.436303 L-Leucine + 0.332324 L-Lysine + 0.148832 L-Methionine + 0.00840103 Magnesium + 0.000215957 5,10-Methylenetetrahydrofolate + 0.000669178 Mn2+ + 9.68419e-05 Menaquinol 8 + 0.00177318 Nicotinamide adenine dinucleotide + 0.000432883 Nicotinamide adenine dinucleotide phosphate + 0.179414 L-Phenylalanine + 0.214074 L-Proline + 0.000215957 Pyridoxal 5'-phosphate + 0.000215957 Riboflavin + 0.208977 L-Serine + 0.004201 Sulfate + 0.000215957 5,6,7,8-Tetrahydrofolate + 0.000215957 Thiamine diphosphate + 0.245675 L-Threonine + 0.0550478 L-Tryptophan + 0.133541 L-Tyrosine + 0.0968419 Undecaprenyl-diphospho-N-acetylmuramoyl-(N-acetylglucosamine)-L-ala-D-glu-meso-2,6-diaminopimeloyl-D-ala-D-ala + 0.139553 UTP + 0.409798 L-Valine + 0.000330231 Zinc => 52.2462 ADP + 52.2462 H+ + 52.242 Phosphate + 0.749462 Diphosphate